Isocitrate dehydrogenase [NADP] cytoplasmic (Idh1, UniProt P80300)

Organism: Rattus norvegicus
EC: 1.1.1.42
Copies in the complex: 2

Reactions catalysed:
Isocitric acid + NADP => Oxoglutaric acid + NADPH + Carbon dioxide
Isocitric acid + NADP <=> Oxoglutaric acid + NADPH